Organism: Acer truncatum
Source: MapMan bin assignment (PLAZA 5.0)

Genes assigned to this bin (2):
- Atru.chr7.2573
- Atru.chr6.1299

MapMan bin: Cell cycle organisation > organelle division > mitochondrion and peroxisome division > dynamin-like protein (DRP3)
Identifier: 13.6.2.1
Parent bin: Cell cycle organisation > organelle division > mitochondrion and peroxisome division
